Prephenate biosynthesis in Pseudidiomarina sediminum

Class: Metabolic intermediate biosynthesis. Proteins placed by automatic annotation (unreviewed entries).

Other members. Genes: tyrA (CWI80_07680, A0A432Z3H5)
